EMBL GEMs Salinimicrobium terrae DSM 17865: Pyrimidine metabolism
Organism: Salinimicrobium terrae DSM 17865
4 reactions and 3 genes.
The model file names no subsystems; reactions are grouped by the subsystem or pathway that their identifiers have in BiGG, VMH, KEGG or MetaCyc, so a group may be only a fragment of its pathway.

1. DCMP deaminase, EC 3.5.4.12
   DCMP + H+ + H2O <-> DUMP + Ammonium  (cytosol)
   Genes: WP_029034460.1

2. ITP:cytidine 5'-phosphotransferase, EC 2.7.1.48
   Cytidine + ITP -> CMP + H+ + IDP  (cytosol)
   Genes: WP_029034766.1

3. Pyruvate kinase(5), EC 2.7.1.40
   H+ + IDP + Phosphoenolpyruvate -> ITP + Pyruvate  (cytosol)
   Genes: WP_029033082.1

4. Uridine kinase (ITP:Uridine), EC 2.7.1.48
   ITP + Uridine -> H+ + IDP + UMP  (cytosol)
   Genes: WP_029034766.1

Genes: WP_029034460.1, WP_029034766.1, WP_029033082.1